D-xylose degradation in Botrytis elliptica

Class: Carbohydrate metabolism. Proteins placed by automatic annotation (unreviewed entries).

Other members. Genes: BELL_0091g00060 (A0A4Z1JW91)
